RNA biosynthesis > RNA polymerase III-dependent transcription > TFIIIc transcription factor complex > component TFC7/Tau55
Lupinus albus, MapMan bin assignment (PLAZA 5.0)

Identifier: 15.4.4.5
Parent bin: RNA biosynthesis > RNA polymerase III-dependent transcription > TFIIIc transcription factor complex

Genes assigned to this bin (1):
- Lalb_Chr20g0109751
